# Vradi03g01580 targets

Organism: Vigna radiata
Source: PlantRegMap
Method: promoter motif matches that lie in conserved elements or pass the FunTFBS conservation filter

Targets with a functional binding site (FunTFBS) (347):
Vradi0007s00840, Vradi0007s01390, Vradi0007s01660, Vradi0007s01710, Vradi0007s02240, Vradi0023s00040, Vradi0023s00350, Vradi0043s00620, Vradi0048s00570, Vradi0048s00680, Vradi0048s00800, Vradi0073s00370, Vradi0083s00410, Vradi0083s01110, Vradi0086s00100, Vradi0108s00120, Vradi0122s00030, Vradi0122s00340, Vradi0129s00190, Vradi0134s00540, Vradi0146s00260, Vradi0147s00010, Vradi0153s00440, Vradi0158s00270, Vradi0158s00310,
Vradi0158s00480, Vradi0160s00330, Vradi0169s00260, Vradi0171s00250, Vradi0183s00160, Vradi0184s00200, Vradi0185s00040, Vradi01g00710, Vradi01g01520, Vradi01g01920, Vradi01g02540, Vradi01g02690, Vradi01g03160, Vradi01g03230, Vradi01g04440, Vradi01g05400, Vradi01g05640, Vradi01g05820, Vradi01g06280, Vradi01g07580, Vradi01g08830, Vradi01g09140, Vradi01g10390, Vradi01g10980, Vradi01g11090,
Vradi01g11540, Vradi01g11930, Vradi01g12120, Vradi01g12360, Vradi01g12370, Vradi0206s00130, Vradi0221s00060, Vradi0227s00050, Vradi0228s00200, Vradi0233s00090, Vradi0234s00290, Vradi0234s00320, Vradi0234s00370, Vradi0235s00070, Vradi0246s00070, Vradi0246s00230, Vradi0268s00060, Vradi0294s00090, Vradi02g00010, Vradi02g00980, Vradi02g01860, Vradi02g01880, Vradi02g02190, Vradi02g02260, Vradi02g02330,
Vradi02g02680, Vradi02g03180, Vradi02g04410, Vradi02g04990, Vradi02g05370, Vradi02g05490, Vradi02g06150, Vradi02g07090, Vradi02g07260, Vradi02g07400, Vradi02g07420, Vradi02g08620, Vradi02g08660, Vradi02g09660, Vradi02g10780, Vradi02g11020, Vradi02g12380, Vradi02g13750, Vradi02g14010, Vradi0300s00070, Vradi0307s00010, Vradi0307s00040, Vradi0321s00030, Vradi0332s00150, Vradi0349s00110,
Vradi0360s00070, Vradi0363s00020, Vradi0363s00180, Vradi0374s00060, Vradi0374s00130, Vradi0386s00020, Vradi0393s00130, Vradi03g00690, Vradi03g03070, Vradi03g03120, Vradi03g03240, Vradi03g03460, Vradi03g04200, Vradi03g04270, Vradi03g04860, Vradi03g05790, Vradi03g06320, Vradi03g06960, Vradi03g08050, Vradi03g08750, Vradi03g08880, Vradi03g10080, Vradi03g10260, Vradi0433s00020, Vradi0445s00020,
Vradi0450s00070, Vradi0458s00010, Vradi04g00410, Vradi04g00500, Vradi04g00790, Vradi04g01040, Vradi04g01930, Vradi04g02690, Vradi04g04550, Vradi04g06330, Vradi04g07150, Vradi04g07160, Vradi04g07570, Vradi04g07820, Vradi04g08740, Vradi04g09850, Vradi04g10000, Vradi05g00780, Vradi05g02040, Vradi05g03090, Vradi05g04160, Vradi05g06320, Vradi05g06450, Vradi05g06640, Vradi05g08500,
Vradi05g09140, Vradi05g10390, Vradi05g10400, Vradi05g10740, Vradi05g11540, Vradi05g11650, Vradi05g12230, Vradi05g12860, Vradi05g14090, Vradi05g14160, Vradi05g14350, Vradi05g14360, Vradi05g15110, Vradi05g16490, Vradi05g16800, Vradi05g18420, Vradi05g18490, Vradi05g19030, Vradi05g19460, Vradi05g20290, Vradi05g21220, Vradi05g21320, Vradi05g21750, Vradi05g22000, Vradi05g22020,
Vradi06g00920, Vradi06g01340, Vradi06g02550, Vradi06g02860, Vradi06g02950, Vradi06g03210, Vradi06g04300, Vradi06g05190, Vradi06g07830, Vradi06g08600, Vradi06g10200, Vradi06g10510, Vradi06g11510, Vradi06g13440, Vradi06g14450, Vradi06g14820, Vradi06g15040, Vradi06g15390, Vradi06g16460, Vradi07g00030, Vradi07g00880, Vradi07g01500, Vradi07g01560, Vradi07g03150, Vradi07g03200,
Vradi07g03640, Vradi07g03680, Vradi07g04400, Vradi07g05190, Vradi07g05240, Vradi07g06030, Vradi07g06860, Vradi07g07770, Vradi07g08350, Vradi07g09020, Vradi07g09510, Vradi07g09810, Vradi07g11060, Vradi07g11200, Vradi07g11810, Vradi07g12340, Vradi07g13190, Vradi07g13500, Vradi07g14180, Vradi07g14450, Vradi07g15380, Vradi07g15640, Vradi07g19030, Vradi07g19310, Vradi07g19400,
Vradi07g20230, Vradi07g20820, Vradi07g22080, Vradi07g22130, Vradi07g22290, Vradi07g22680, Vradi07g23850, Vradi07g24300, Vradi07g24400, Vradi07g24870, Vradi07g24970, Vradi07g25260, Vradi07g25270, Vradi07g25480, Vradi07g25760, Vradi07g26740, Vradi07g27240, Vradi07g27790, Vradi07g29890, Vradi07g30010, Vradi07g30040, Vradi07g30050, Vradi08g00420, Vradi08g00970, Vradi08g01340,
Vradi08g02700, Vradi08g03100, Vradi08g03690, Vradi08g03800, Vradi08g03980, Vradi08g05080, Vradi08g05120, Vradi08g05920, Vradi08g07550, Vradi08g07900, Vradi08g10420, Vradi08g10860, Vradi08g11520, Vradi08g13320, Vradi08g14770, Vradi08g15330, Vradi08g16150, Vradi08g16200, Vradi08g16650, Vradi08g17150, Vradi08g17310, Vradi08g17730, Vradi08g18250, Vradi08g18430, Vradi08g19300,
Vradi08g19390, Vradi08g19540, Vradi08g20260, Vradi08g20800, Vradi08g20820, Vradi08g20950, Vradi08g21530, Vradi08g22350, Vradi09g00550, Vradi09g01280, Vradi09g01690, Vradi09g02540, Vradi09g02640, Vradi09g03580, Vradi09g04400, Vradi09g05050, Vradi09g05300, Vradi09g05510, Vradi09g06200, Vradi09g06610, Vradi09g08530, Vradi09g09450, Vradi10g00020, Vradi10g00720, Vradi10g01060,
Vradi10g01380, Vradi10g03160, Vradi10g03370, Vradi10g03400, Vradi10g03670, Vradi10g05200, Vradi10g05870, Vradi10g05930, Vradi10g06940, Vradi10g07890, Vradi10g08630, Vradi10g09890, Vradi10g10680, Vradi10g10780, Vradi10g12940, Vradi10g13190, Vradi10g13270, Vradi10g13340, Vradi11g00170, Vradi11g01580, Vradi11g01590, Vradi11g02840, Vradi11g03090, Vradi11g03470, Vradi11g03520,
Vradi11g04060, Vradi11g04080, Vradi11g04590, Vradi11g04690, Vradi11g05350, Vradi11g05590, Vradi11g06010, Vradi11g06520, Vradi11g07210, Vradi11g07470, Vradi11g07560, Vradi11g07830, Vradi11g08050, Vradi11g08260, Vradi11g08850, Vradi11g10220, Vradi11g10270, Vradi11g10770, Vradi11g11570, Vradi11g11750, Vradi11g12270, Vradi11g13200

Targets with a motif in a conserved element (753):
Vradi0167s00240, Vradi0377s00020, Vradi0405s00040, Vradi0083s00720, Vradi0228s00070, Vradi07g28690, Vradi0149s00110, Vradi0360s00090, Vradi11g06270, Vradi05g19540, Vradi04g03840, Vradi06g16520, Vradi0368s00060, Vradi10g05620, Vradi11g12970, Vradi02g02170, Vradi05g04820, Vradi0228s00120, Vradi07g05040, Vradi07g31200, Vradi0171s00170, Vradi07g15570, Vradi0216s00050, Vradi01g11020, Vradi07g16950,
Vradi10g10830, Vradi0361s00070, Vradi0267s00030, Vradi03g03100, Vradi07g16210, Vradi05g16680, Vradi06g16870, Vradi05g13620, Vradi05g03070, Vradi02g07510, Vradi0149s00080, Vradi0349s00090, Vradi11g09890, Vradi0048s00720, Vradi06g06410, Vradi06g14660, Vradi04g04730, Vradi0341s00020, Vradi0209s00150, Vradi0133s00090, Vradi03g04500, Vradi05g18190, Vradi07g10500, Vradi05g18850, Vradi06g11280,
Vradi10g02390, Vradi08g03230, Vradi06g13180, Vradi01g09460, Vradi03g07380, Vradi05g13530, Vradi02g02770, Vradi01g12230, Vradi03g06590, Vradi08g03180, Vradi05g07040, Vradi03g08150, Vradi05g13270, Vradi0184s00300, Vradi0275s00110, Vradi09g00160, Vradi06g00220, Vradi02g09630, Vradi0373s00040, Vradi01g14100, Vradi02g08930, Vradi0246s00400, Vradi05g22830, Vradi09g07000, Vradi0393s00070,
Vradi07g09800, Vradi11g12050, Vradi01g10380, Vradi08g20690, Vradi01g07230, Vradi11g06610, Vradi0086s00440, Vradi11g05550, Vradi05g20540, Vradi08g17060, Vradi05g02900, Vradi03g05220, Vradi05g13580, Vradi0315s00080, Vradi0417s00040, Vradi07g26580, Vradi10g00080, Vradi06g05860, Vradi02g08270, Vradi05g18090, Vradi0171s00230, Vradi0179s00370, Vradi02g10710, Vradi10g07240, Vradi0410s00030,
Vradi08g03950, Vradi07g16740, Vradi0070s00340, Vradi10g06220, Vradi10g06130, Vradi01g01560, Vradi06g14790, Vradi0154s00210, Vradi05g16720, Vradi05g12650, Vradi02g06880, Vradi03g06730, Vradi08g20780, Vradi01g01180, Vradi07g07410, Vradi11g02960, Vradi04g02170, Vradi02g02790, Vradi0399s00030, Vradi03g09460, Vradi11g05560, Vradi09g06910, Vradi01g01500, Vradi11g07040, Vradi09g00620,
Vradi02g13260, Vradi01g00230, Vradi07g14210, Vradi11g03610, Vradi05g16270, Vradi07g24480, Vradi0161s00160, Vradi10g12820, Vradi01g04560, Vradi11g03250, Vradi0194s00040, Vradi0522s00020, Vradi0083s01010, Vradi08g03780, Vradi06g14890, Vradi02g12540, Vradi0158s00140, Vradi05g08930, Vradi0111s00070, Vradi11g05130, Vradi06g08770, Vradi0007s02090, Vradi07g10250, Vradi03g06210, Vradi07g19880,
Vradi06g00580, Vradi08g22370, Vradi07g08430, Vradi08g01290, Vradi11g05760, Vradi0246s00010, Vradi04g04660, Vradi02g07600, Vradi06g09750, Vradi0007s00890, Vradi05g07750, Vradi11g03670, Vradi03g06270, Vradi11g02110, Vradi07g11410, Vradi02g09520, Vradi11g09010, Vradi09g06370, Vradi07g28820, Vradi03g01430, Vradi09g05930, Vradi01g01080, Vradi03g08200, Vradi03g03560, Vradi02g09910,
Vradi01g05430, Vradi05g06200, Vradi10g08140, Vradi07g19260, Vradi0100s00240, Vradi02g03680, Vradi02g05030, Vradi0393s00120, Vradi0167s00210, Vradi02g07580, Vradi0169s00280, Vradi05g19430, Vradi0236s00020, Vradi08g00380, Vradi07g22840, Vradi06g14070, Vradi02g13180, Vradi0179s00350, Vradi04g09710, Vradi0161s00010, Vradi07g30000, Vradi08g01020, Vradi07g22450, Vradi06g03720, Vradi11g02950,
Vradi05g05180, Vradi06g08680, Vradi08g21280, Vradi0445s00010, Vradi03g01760, Vradi07g18610, Vradi08g19020, Vradi08g12050, Vradi0129s00090, Vradi0184s00270, Vradi01g06540, Vradi03g08380, Vradi09g02210, Vradi05g01290, Vradi04g04500, Vradi01g02110, Vradi07g25160, Vradi0023s00660, Vradi05g20640, Vradi05g08740, Vradi05g22680, Vradi04g06150, Vradi07g19530, Vradi0160s00270, Vradi07g29590,
Vradi09g05150, Vradi10g01090, Vradi09g04150, Vradi08g16770, Vradi07g01060, Vradi0320s00030, Vradi02g01690, Vradi07g28590, Vradi04g06410, Vradi07g12560, Vradi02g04120, Vradi0604s00010, Vradi08g13330, Vradi0111s00010, Vradi05g00880, Vradi01g03930, Vradi02g12670, Vradi04g02980, Vradi07g12920, Vradi08g17640, Vradi08g09710, Vradi03g10190, Vradi07g28420, Vradi05g21500, Vradi07g01520,
Vradi09g00350, Vradi05g00540, Vradi05g15860, Vradi05g03210, Vradi07g26140, Vradi0332s00090, Vradi11g02610, Vradi07g29060, Vradi05g09880, Vradi07g10420, Vradi10g05550, Vradi10g01390, Vradi07g09880, Vradi01g11030, Vradi06g05290, Vradi02g11870, Vradi04g00060, Vradi08g18140, Vradi08g22060, Vradi0438s00050, Vradi01g05250, Vradi0294s00110, Vradi0473s00050, Vradi01g01900, Vradi01g05450,
Vradi07g17800, Vradi07g10770, Vradi03g00950, Vradi02g12320, Vradi02g05250, Vradi02g08750, Vradi05g03450, Vradi0007s00550, Vradi05g03460, Vradi05g00990, Vradi07g27000, Vradi04g07770, Vradi0194s00280, Vradi10g05400, Vradi01g14050, Vradi08g12630, Vradi10g10890, Vradi07g23690, Vradi02g01630, Vradi01g09600, Vradi07g19980, Vradi11g02740, Vradi05g20490, Vradi08g06490, Vradi06g14870,
Vradi08g12840, Vradi05g08640, Vradi05g13680, Vradi08g16230, Vradi02g12110, Vradi02g09240, Vradi0265s00070, Vradi03g06520, Vradi07g15140, Vradi02g04980, Vradi04g00430, Vradi08g08860, Vradi0048s00690, Vradi04g11370, Vradi05g08380, Vradi05g12970, Vradi08g02760, Vradi0294s00020, Vradi0086s00190, Vradi02g11060, Vradi0007s00870, Vradi05g18000, Vradi0473s00030, Vradi08g08020, Vradi10g05960,
Vradi01g04870, Vradi0401s00010, Vradi07g09790, Vradi04g01550, Vradi02g11860, Vradi0180s00040, Vradi06g16140, Vradi0258s00080, Vradi0335s00050, Vradi06g05100, Vradi10g03690, Vradi07g21930, Vradi10g09110, Vradi04g02280, Vradi06g00180, Vradi02g00520, Vradi05g00180, Vradi03g04410, Vradi05g14380, Vradi07g12840, Vradi09g01830, Vradi06g05330, Vradi03g09550, Vradi0206s00030, Vradi02g07610,
Vradi0154s00260, Vradi05g09550, Vradi0282s00080, Vradi07g21590, Vradi10g06090, Vradi07g27700, Vradi05g17470, Vradi08g17370, Vradi03g07140, Vradi02g01960, Vradi02g02590, Vradi0194s00110, Vradi02g00080, Vradi07g18560, Vradi0184s00130, Vradi10g02710, Vradi05g16760, Vradi0253s00260, Vradi01g00450, Vradi01g00640, Vradi04g05720, Vradi0134s00480, Vradi05g12510, Vradi10g01760, Vradi07g13020,
Vradi05g22010, Vradi11g08040, Vradi10g12000, Vradi02g00450, Vradi07g15660, Vradi08g07600, Vradi0153s00350, Vradi03g05070, Vradi07g14110, Vradi06g03010, Vradi02g02210, Vradi05g00430, Vradi05g16050, Vradi01g02670, Vradi0153s00250, Vradi05g23110, Vradi08g23240, Vradi05g10470, Vradi01g03570, Vradi0170s00050, Vradi05g21200, Vradi07g04220, Vradi0007s02550, Vradi01g09110, Vradi04g08110,
Vradi11g00830, Vradi05g20590, Vradi03g02530, Vradi08g03460, Vradi05g00370, Vradi10g09090, Vradi05g13790, Vradi0043s00800, Vradi03g02800, Vradi07g13740, Vradi04g10140, Vradi05g17330, Vradi02g12700, Vradi07g10850, Vradi11g10320, Vradi02g02280, Vradi05g01490, Vradi05g16130, Vradi01g12190, Vradi0083s00830, Vradi03g06460, Vradi08g16060, Vradi05g00890, Vradi10g09300, Vradi0235s00090,
Vradi0194s00310, Vradi11g08900, Vradi02g13800, Vradi08g18170, Vradi02g13340, Vradi0223s00300, Vradi03g04770, Vradi05g06740, Vradi0198s00060, Vradi04g07690, Vradi02g12650, Vradi08g01260, Vradi0273s00180, Vradi08g13560, Vradi05g12600, Vradi11g10280, Vradi10g12750, Vradi02g02970, Vradi07g26050, Vradi05g23150, Vradi02g05060, Vradi05g16930, Vradi09g00690, Vradi11g03240, Vradi08g12420,
Vradi07g21280, Vradi05g17670, Vradi05g00570, Vradi07g15820, Vradi05g10080, Vradi09g00950, Vradi10g09360, Vradi07g28920, Vradi10g05470, Vradi02g00540, Vradi02g01670, Vradi11g05220, Vradi05g03040, Vradi11g12770, Vradi07g16220, Vradi05g04690, Vradi03g08680, Vradi07g23640, Vradi0146s00070, Vradi05g13980, Vradi01g02870, Vradi05g02760, Vradi02g01570, Vradi0269s00030, Vradi08g18010,
Vradi11g00720, Vradi10g11370, Vradi06g14900, Vradi06g13910, Vradi10g10120, Vradi03g02820, Vradi05g18450, Vradi10g01250, Vradi10g02990, Vradi06g00080, Vradi09g03150, Vradi04g06190, Vradi11g03550, Vradi02g07790, Vradi04g08090, Vradi01g02250, Vradi0137s00200, Vradi07g19910, Vradi0373s00100, Vradi10g04840, Vradi02g03640, Vradi02g01760, Vradi01g08430, Vradi05g14530, Vradi02g09650,
Vradi07g29940, Vradi06g04420, Vradi07g18250, Vradi08g13210, Vradi05g06960, Vradi02g03230, Vradi0215s00060, Vradi11g05800, Vradi0023s00720, Vradi10g10760, Vradi08g10960, Vradi0146s00140, Vradi01g10050, Vradi0134s00350, Vradi08g01910, Vradi0161s00300, Vradi02g08510, Vradi05g07530, Vradi07g26850, Vradi04g02720, Vradi01g00720, Vradi0086s00490, Vradi11g07670, Vradi05g12980, Vradi0303s00120,
Vradi05g14010, Vradi05g13820, Vradi07g13170, Vradi03g07560, Vradi08g12080, Vradi01g06970, Vradi04g04160, Vradi0111s00330, Vradi02g12440, Vradi03g02660, Vradi01g00100, Vradi11g00740, Vradi0393s00060, Vradi0160s00300, Vradi11g02400, Vradi01g02820, Vradi0281s00160, Vradi06g05840, Vradi07g28640, Vradi07g21450, Vradi02g08730, Vradi05g11180, Vradi02g02580, Vradi05g01350, Vradi10g03010,
Vradi05g10720, Vradi03g04760, Vradi07g22900, Vradi0330s00050, Vradi0247s00050, Vradi10g11210, Vradi07g00530, Vradi08g16240, Vradi04g03020, Vradi09g04890, Vradi02g06890, Vradi03g03550, Vradi08g21260, Vradi02g01100, Vradi05g16850, Vradi01g05510, Vradi01g03440, Vradi05g12210, Vradi11g03480, Vradi07g01400, Vradi02g11810, Vradi02g14200, Vradi04g05250, Vradi08g11030, Vradi07g12680,
Vradi07g24980, Vradi06g02300, Vradi05g15190, Vradi05g03870, Vradi05g11140, Vradi11g05070, Vradi0108s00150, Vradi03g00750, Vradi05g00110, Vradi11g11910, Vradi05g16980, Vradi05g02450, Vradi01g12770, Vradi01g02960, Vradi06g00470, Vradi0070s00110, Vradi06g13060, Vradi07g04090, Vradi08g18810, Vradi02g03210, Vradi02g08710, Vradi0270s00060, Vradi0048s00890, Vradi11g06230, Vradi02g00100,
Vradi02g11380, Vradi02g09590, Vradi0086s00460, Vradi05g02600, Vradi0368s00070, Vradi0007s01120, Vradi08g21890, Vradi08g00720, Vradi0390s00050, Vradi04g01240, Vradi08g20960, Vradi10g01400, Vradi01g11830, Vradi02g06990, Vradi04g01960, Vradi08g14610, Vradi05g16780, Vradi06g07290, Vradi08g12730, Vradi02g07560, Vradi0007s01490, Vradi0160s00170, Vradi08g10250, Vradi10g09770, Vradi07g28540,
Vradi02g01790, Vradi07g24000, Vradi03g09200, Vradi05g05910, Vradi02g05710, Vradi0086s00350, Vradi03g01110, Vradi01g08440, Vradi07g18670, Vradi08g08200, Vradi10g12260, Vradi01g03500, Vradi06g03180, Vradi08g11580, Vradi0288s00010, Vradi06g12300, Vradi07g17060, Vradi08g05140, Vradi09g02500, Vradi08g01440, Vradi06g13800, Vradi02g02090, Vradi0086s00030, Vradi06g07860, Vradi09g07290,
Vradi11g07010, Vradi10g04640, Vradi03g07750, Vradi01g03720, Vradi10g03780, Vradi05g07480, Vradi05g15850, Vradi03g07270, Vradi0007s01080, Vradi06g04270, Vradi10g06720, Vradi08g10640, Vradi02g04290, Vradi06g03020, Vradi11g03700, Vradi02g00120, Vradi06g11960, Vradi09g03540, Vradi05g12120, Vradi05g22450, Vradi07g18390, Vradi0048s00740, Vradi05g05530, Vradi01g02830, Vradi07g00680,
Vradi08g22290, Vradi01g06550, Vradi10g11970, Vradi06g00190, Vradi0201s00170, Vradi11g09080, Vradi09g06800, Vradi06g02840, Vradi07g00380, Vradi05g11120, Vradi05g20530, Vradi07g26930, Vradi0183s00310, Vradi02g09250, Vradi10g06820, Vradi02g13250, Vradi05g16770, Vradi07g09750, Vradi05g00380, Vradi07g18830, Vradi07g31210, Vradi03g08000, Vradi10g03140, Vradi0083s01200, Vradi0535s00010,
Vradi06g14670, Vradi05g07670, Vradi11g07520, Vradi10g05410, Vradi11g00150, Vradi02g04520, Vradi07g20020, Vradi09g05080, Vradi0043s00210, Vradi07g30880, Vradi01g06400, Vradi07g16400, Vradi01g05470, Vradi08g18980, Vradi03g09390, Vradi03g05700, Vradi01g09130, Vradi06g06720, Vradi05g16830, Vradi07g08300, Vradi01g08270, Vradi05g09190, Vradi08g10260, Vradi09g01210, Vradi0095s00190,
Vradi01g08660, Vradi05g11310, Vradi11g03910, Vradi07g28000, Vradi02g06550, Vradi02g13080, Vradi07g22160, Vradi11g09930, Vradi0070s00270, Vradi09g06390, Vradi03g07590, Vradi03g00040, Vradi0158s00290, Vradi07g02400, Vradi0154s00200, Vradi08g08610, Vradi09g07750, Vradi10g09920, Vradi04g02240, Vradi07g16930, Vradi05g16280, Vradi01g09330, Vradi11g09130, Vradi05g18320, Vradi0100s00250,
Vradi10g09800, Vradi06g11060, Vradi0129s00270
